# Protein homeostasis > proteolysis > serine-type peptidase activities > S16-class protease (LON)

Organism: Zea mays
Source: MapMan bin assignment (MapMan store resource 537)

Genes assigned to this bin (15):
- Zm00001d003489
- LOC100384172 (uncharacterized LOC100384172)
- LOC103651221 (uncharacterized LOC103651221)
- Zm00001d028875
- LOC100193623 (ATP-dependent protease La (LON) domain protein)
- Zm00001d028501
- LOC103652894 (uncharacterized LOC103652894)
- LOC732820 (LON peptidase 1)
- LOC103639888 (uncharacterized LOC103639888)
- LOC100193513 (ATP-dependent protease La (LON) domain protein)
- LOC732810 (LON2 protein)
- LOC103647953 (lon protease homolog, mitochondrial-like)
- LOC100217250 (ATP-dependent protease La (LON) domain protein)
- LOC100278355 (uncharacterized LOC100278355)
- LOC100280808 (peptidase S16, lon)

Identifier: 19.4.2.4
Parent bin: Protein homeostasis > proteolysis > serine-type peptidase activities
